Lysine degradation in unclassified Intestinimonas (metagenomic species pangenome msp_1652)
Subsystem of Gut microbiome atlas model msp_1652, a genome-scale metabolic model of unclassified Intestinimonas (metagenomic species pangenome msp_1652). It holds 4 reactions.
The model file names no subsystems; reactions are grouped by the subsystem or pathway that their identifiers have in BiGG, VMH, KEGG or MetaCyc, so a group may be only a fragment of its pathway.

reaction | equation | compartment | EC | gene rule | PMID
rxn00321: L-Lysine 2,3-aminomutase | L-Lysine ⇌ L-beta-Lysine | cytosol | 5.4.3.2 | - | -
rxn02344: (3S)-3,6-Diaminohexanoate 5,6-aminomutase | L-beta-Lysine ⇌ (3S,5S)-3,5-Diaminocaproate | cytosol | 5.4.3.3 | - | -
rxn02170: L-3-Aminobutyryl-CoA ammonia-lyase | L-3-Aminobutyryl-CoA → NH3 + Crotonyl-CoA | cytosol | 4.3.1.14 | - | -
rxn02351: 5,10-Methylenetetrahydrofolate:glycine hydroxymethyltransferase | Glycine + 4-Trimethylammoniobutanal ⇌ 3-Hydroxy-N6,N6,N6-trimethyl-L-lysine | cytosol | 2.1.2.1, 4.1.2.- | - | -